MapMan bin: Cellular respiration > glycolysis > cytosolic glycolysis > phosphofructokinase activities > ATP-dependent phosphofructokinase
Species: Beta vulgaris subsp. vulgaris
Database: MapMan bin assignment (MapMan store resource 534)
Identifier: 2.1.1.1.1
Parent bin: Cellular respiration > glycolysis > cytosolic glycolysis > phosphofructokinase activities

Genes assigned to this bin (3):
- bv2_032880_zzcx
- bv8_197870_dtpx
- bv9_212010_mhum
